Solute transport > carrier-mediated transport > MOP superfamily > MATE family > metabolite transporter (EDS5)
Beta vulgaris, MapMan bin assignment (PLAZA 5.0)

Identifier: 24.2.4.1.2
Parent bin: Solute transport > carrier-mediated transport > MOP superfamily > MATE family

Genes assigned to this bin (1):
- EL10Ac9g21656
